L-phenylalanine degradation in Sphingomonas kaistensis

Class: Amino-acid degradation. Proteins placed by automatic annotation (unreviewed entries).

Other members. Genes: GGQ97_000834 (A0A7X5Y4P8)
